L-histidine biosynthesis in Allopontixanthobacter confluentis

Class: Amino-acid biosynthesis. Proteins placed by automatic annotation (unreviewed entries).

Sub-pathway: L-histidine from 5-phospho-alpha-D-ribose 1-diphosphate
Step 1 of 9: ATP phosphoribosyltransferase (EC 2.4.2.17). Genes: hisG (GRI44_02815, A0A6L7GDW8)
  1-(5-phospho-beta-D-ribosyl)-ATP + diphosphate = 5-phospho-alpha-D-ribose 1-diphosphate + ATP [RHEA:18473]
Step 2 of 9: phosphoribosyl-ATP diphosphatase (EC 3.6.1.31). Genes: hisE (GRI44_08695, A0A6L7GFI1)
  1-(5-phospho-beta-D-ribosyl)-ATP + H2O = 1-(5-phospho-beta-D-ribosyl)-5'-AMP + diphosphate + H(+) [RHEA:22828]
Step 3 of 9: phosphoribosyl-AMP cyclohydrolase (EC 3.5.4.19); phosphoribosyl-ATP diphosphatase (EC 3.6.1.31). Genes: hisI (GRI44_04745, A0A6L7GFL3)
  1-(5-phospho-beta-D-ribosyl)-5'-AMP + H2O = 1-(5-phospho-beta-D-ribosyl)-5-[(5-phospho-beta-D-ribosylamino)methylideneamino]imidazole-4-carboxamide [RHEA:20049]
  1-(5-phospho-beta-D-ribosyl)-ATP + H2O = 1-(5-phospho-beta-D-ribosyl)-5'-AMP + diphosphate + H(+) [RHEA:22828]
Step 4 of 9: 1-(5-phosphoribosyl)-5-[(5-phosphoribosylamino)methylideneamino]imidazole-4-carboxamide isomerase (EC 5.3.1.16). Genes: hisA (GRI44_08710, A0A6L7GH54)
  1-(5-phospho-beta-D-ribosyl)-5-[(5-phospho-beta-D-ribosylamino)methylideneamino]imidazole-4-carboxamide = 5-[(5-phospho-1-deoxy-D-ribulos-1-ylimino)methylamino]-1-(5-phospho-beta-D-ribosyl)imidazole-4-carboxamide [RHEA:15469]
Step 5 of 9: imidazole glycerol-phosphate synthase (EC 4.3.2.10). Genes: hisF (GRI44_10375, A0A6L7GGG6), hisF (GRI44_08705, A0A6L7GHS2)
  5-[(5-phospho-1-deoxy-D-ribulos-1-ylimino)methylamino]-1-(5-phospho-beta-D-ribosyl)imidazole-4-carboxamide + L-glutamine = D-erythro-1-(imidazol-4-yl)glycerol 3-phosphate + 5-amino-1-(5-phospho-beta-D-ribosyl)imidazole-4-carboxamide + L-glutamate + H(+) [RHEA:24793]
Step 5 of 9: imidazole glycerol-phosphate synthase (EC 4.3.2.10); glutaminase (EC 3.5.1.2). Genes: hisH (GRI44_08715, A0A6L7GH80), hisH (GRI44_10380, A0A6L7GIM4)
  5-[(5-phospho-1-deoxy-D-ribulos-1-ylimino)methylamino]-1-(5-phospho-beta-D-ribosyl)imidazole-4-carboxamide + L-glutamine = D-erythro-1-(imidazol-4-yl)glycerol 3-phosphate + 5-amino-1-(5-phospho-beta-D-ribosyl)imidazole-4-carboxamide + L-glutamate + H(+) [RHEA:24793]
  L-glutamine + H2O = L-glutamate + NH4(+) [RHEA:15889]
Step 6 of 9: imidazoleglycerol-phosphate dehydratase (EC 4.2.1.19). Genes: hisB (GRI44_08720, A0A6L7GG38)
  D-erythro-1-(imidazol-4-yl)glycerol 3-phosphate = 3-(imidazol-4-yl)-2-oxopropyl phosphate + H2O [RHEA:11040]
Step 7 of 9: histidinol-phosphate transaminase (EC 2.6.1.9). Genes: hisC (GRI44_13595, A0A6L7GIA1)
  L-histidinol phosphate + 2-oxoglutarate = 3-(imidazol-4-yl)-2-oxopropyl phosphate + L-glutamate [RHEA:23744]
Step 9 of 9: histidinol dehydrogenase (EC 1.1.1.23). Genes: hisD (GRI44_02810, A0A6L7GEP3)
  L-histidinol + 2 NAD(+) + H2O = L-histidine + 2 NADH + 3 H(+) [RHEA:20641]
